A KEGG organism pathway
Organism: Polystyrenella longa (Prokaryotes > Bacteria > Planctomycetota > Polystyrenella)
The steps and any description are KEGG's general ones. This genome's genes are matched to them by orthology.
Only part of this genome's gene assignments is listed here.

## Reactions
* di-trans,poly-cis-Undecaprenyl diphosphate => di-trans,poly-cis-Undecaprenyl phosphate. di-trans,poly-cis-Undecaprenyl diphosphate + H2O <=> di-trans,poly-cis-Undecaprenyl phosphate + Orthophosphate (R05627, EC 3.6.1.27). Catalysed by undecaprenyl-diphosphatase: uppP (Pla110_14190).
* UDP-N-acetyl-D-glucosamine + di-trans,poly-cis-Undecaprenyl phosphate => N-Acetyl-alpha-D-glucosaminyl-diphospho-ditrans,octacis-undecaprenol. UDP-N-acetyl-D-glucosamine + di-trans,poly-cis-Undecaprenyl phosphate <=> N-Acetyl-alpha-D-glucosaminyl-diphospho-ditrans,octacis-undecaprenol + UMP (R12859, EC 2.7.8.33). Catalysed by UDP-GlcNAc:undecaprenyl-phosphate/decaprenyl-phosphate GlcNAc-1-phosphate transferase: Pla110_08830, Pla110_16420.

The pathway described above: Teichoic acid biosynthesis - Polystyrenella longa
KEGG pathway plon00552
Class: Metabolism > Glycan biosynthesis and metabolism

Teichoic acids (TAs) are a class of cell surface glycopolymers found in the cell wall of Gram-positive bacteria. They are anionic polymers consisting of glycerol phosphate (GroP) or ribitol phosphate (RboP) repeat units linked by phosphodiester bonds. There are two types of teichoic acids: wall teichoic acid (WTA), which is attached to peptidoglycan by a disaccharide linkage unit, and lipoteichoic acid (LTA), which is attached to the plasma membrane by the Glc-DAG anchor. The repat units of both WTA and LTA may further be modified by glycosyl residues and/or D-alanine esters, generating structural variations.
